A KEGG organism pathway
Organism: Colias croceus (clouded yellow) (Eukaryotes > Animals > Insects > Lepidoptera)
The steps and any description are KEGG's general ones. This genome's genes are matched to them by orthology.

Genes
  pyd (123700750): tight junction protein ZO-1-like [K05701]
  shot (123701748): uncharacterized protein LOC123701748 isoform X1 [K10382]
  LanA (123704961): laminin subunit alpha [K06240]
  CPR146 (123692649): collagen alpha-5(IV) chain-like [K06237]
  vkg (123706272): collagen alpha-1(IV) chain [K06237]
  Col4a1 (123706273): collagen alpha-1(IV) chain [K06237]
  Liprin-gamma (123696219): kazrin isoform X1 [K28344]
  123690744: hemocyte protein-glutamine gamma-glutamyltransferase-like [K05619; EC 2.3.2.13]
  123690746: annulin isoform X1 [K05619; EC 2.3.2.13]
  123699386: hemocyte protein-glutamine gamma-glutamyltransferase-like [K05619; EC 2.3.2.13]
  123691950: elongation of very long chain fatty acids protein 4-like [K10249; EC 2.3.1.199]
  123690732: long-chain fatty acid transport protein 4-like [K08745; EC 6.2.1.-]
  Fatp3 (123701921): long-chain fatty acid transport protein 1 [K08745; EC 6.2.1.-]
  123705871: long-chain fatty acid transport protein 4-like [K08745; EC 6.2.1.-]
  Fatp (123706098): long-chain fatty acid transport protein 4-like isoform X1 [K08745; EC 6.2.1.-]
  lace (123694106): serine palmitoyltransferase 2 isoform X1 [K00654; EC 2.3.1.50]
  Spt-I (123694467): serine palmitoyltransferase 1 [K00654; EC 2.3.1.50]
  Kdsr (123696812): 3-ketodihydrosphingosine reductase [K04708; EC 1.1.1.102]
  GlcT (123701706): ceramide glucosyltransferase [K00720; EC 2.4.1.80]
  123691882: lysosomal acid glucosylceramidase-like [K01201; EC 3.2.1.45]
  123700761: lysosomal acid glucosylceramidase-like [K01201; EC 3.2.1.45]
  123693969: non-lysosomal glucosylceramidase [K17108; EC 3.2.1.45]
  mts (123697755): serine/threonine-protein phosphatase 2A catalytic subunit beta isoform [K04382; EC 3.1.3.16]
  Pp2A-29B (123702952): serine/threonine-protein phosphatase PP2A 65 kDa regulatory subunit [K03456]
  tws (123702977): serine/threonine-protein phosphatase 2A 55 kDa regulatory subunit B alpha isoform isoform X1 [K04354]
  123698712: uncharacterized protein LOC123698712 [K11583]
  123701752: serine/threonine-protein phosphatase 2A regulatory subunit B'' subunit gamma-like isoform X1 [K11583]
  123699783: serine/threonine-protein phosphatase 2A 56 kDa regulatory subunit gamma isoform-like isoform X1 [K11584]
  wdb (123699955): serine/threonine-protein phosphatase 2A 56 kDa regulatory subunit epsilon isoform-like [K11584]
  Fur1 (123698540): furin-like protease 1, isoforms 1/1-X/2 isoform X1 [K01349; EC 3.4.21.75]
  123700194: bleomycin hydrolase isoform X1 [K01372; EC 3.4.22.40]

This pathway is Cornified envelope formation - Colias croceus (clouded yellow).
KEGG pathway ccrc04382
Class: Organismal Systems > Development and regeneration
